Organism: Anaerococcus vaginalis ATCC 51170. Proteins placed by automatic annotation (unreviewed entries).

Other members. Genes: lspA (HMPREF0078_0753, C7HU02)

Pathway: lipoprotein biosynthesis (signal peptide cleavage) (protein modification) in Anaerococcus vaginalis ATCC 51170.
